Organism: Corynebacterium sanguinis. Proteins placed by automatic annotation (unreviewed entries).

Sub-pathway: UDP-N-acetyl-alpha-D-glucosamine from N-acetyl-alpha-D-glucosamine 1-phosphate
Step 1 of 1: UDP-N-acetylglucosamine diphosphorylase (EC 2.7.7.23); glucosamine-1-phosphate N-acetyltransferase (EC 2.3.1.157). Genes: glmU (H0H28_08695, A0A6C1TZX7)
  N-acetyl-alpha-D-glucosamine 1-phosphate + UTP + H(+) = UDP-N-acetyl-alpha-D-glucosamine + diphosphate [RHEA:13509]
  alpha-D-glucosamine 1-phosphate + acetyl-CoA = N-acetyl-alpha-D-glucosamine 1-phosphate + CoA + H(+) [RHEA:13725]

Pathway: UDP-N-acetyl-alpha-D-glucosamine biosynthesis (nucleotide-sugar biosynthesis) in Corynebacterium sanguinis.
